ethylmalonyl-CoA pathway in Hypericibacter adhaerens
Subsystem of Hypericibacter-adhaerens (paromita98/RECONSTRUCTION-OF-GENOME-SCALE-METABOLIC-MODEL), a genome-scale metabolic model of Hypericibacter adhaerens. It holds 20 reactions and 20 genes.

1. (S)-Malate:CoA ligase (ADP-forming) (rxn00934_c0), EC 6.2.1.9
   ATP + CoA + L-Malate => Phosphate + ADP + Malyl-CoA  (cytosol)
   Genes: NZ_CP042582_1_5234652_5233786 and NZ_CP042582_1_5235821_5234658

2. (3S)-3-carboxy-3-hydroxypropanoyl-CoA glyoxylate-lyase (acetyl-CoA-forming) (rxn00331_c0), EC 4.1.3.24
   Malyl-CoA <=> Glyoxalate + Acetyl-CoA  (cytosol)
   Genes: NZ_CP042582_1_4748256_4747288 or NZ_CP042582_1_5109693_5108776

3. Acetyl-CoA:acetyl-CoA C-acetyltransferase (rxn00178_c0), EC 2.3.1.9
   2 Acetyl-CoA <=> CoA + Acetoacetyl-CoA  (cytosol)
   Genes: NZ_CP042582_1_2041346_2042512 or NZ_CP042582_1_4502421_4503593 or NZ_CP042582_1_4973079_4971922 or NZ_CP042582_1_5308661_5309782 or NZ_CP042582_1_709560_708397

4. (R)-3-Hydroxybutanoyl-CoA:NADP+ oxidoreductase (rxn01453_c0), EC 1.1.1.36
   H+ + NADPH + Acetoacetyl-CoA => NADP + (R)-3-Hydroxybutanoyl-CoA  (cytosol)
   Genes: NZ_CP042582_1_4971779_4971060 or NZ_CP042582_1_889188_889964

5. (3R)-3-Hydroxybutanoyl-CoA hydro-lyase (rxn02168_c0), EC 4.2.1.55
   (R)-3-Hydroxybutanoyl-CoA <=> H2O + Crotonyl-CoA  (cytosol)
   Genes: NZ_CP042582_1_3232088_3231441 or NZ_CP042582_1_5069390_5068545

6. (S)-3-Hydroxybutanoyl-CoA hydro-lyase (rxn02167_c0), EC 4.2.1.55
   (S)-3-Hydroxybutyryl-CoA <=> H2O + Crotonyl-CoA  (cytosol)
   Genes: NZ_CP042582_1_3232088_3231441 or NZ_CP042582_1_5069390_5068545

7. rxn03874 (rxn03874_c0), EC 4.2.1.55
   H2O + H+ + Crotonyl-CoA <=> 3-Hydroxybutanoyl-CoA  (cytosol)
   Genes: NZ_CP042582_1_3232088_3231441 or NZ_CP042582_1_5069390_5068545

8. ethylmalonyl-CoA:NADP+ oxidoreductase (decarboxylating) (rxn16150_c0), EC 1.3.1.85
   5 H+ + CO2 + NADPH + Crotonyl-CoA => NADP + Ethylmalonyl-CoA  (cytosol)
   Genes: NZ_CP042582_1_117087_115879 or NZ_CP042582_1_4921827_4923071

9. (S)-3-Hydroxybutanoyl-CoA:NADP+ oxidoreductase (rxn03861_c0), EC 1.1.1.36
   2 H+ + NADPH + Acetoacetyl-CoA => NADP + 3-Hydroxybutanoyl-CoA  (cytosol)
   Genes: NZ_CP042582_1_4930486_4931340 or NZ_CP042582_1_4971779_4971060 or NZ_CP042582_1_889188_889964

10. 3_Hydroxybutyryl_CoA_reductase (rxn11381_c0), EC 1.1.1.36
   NAD + M_3_Hydroxybutyryl_CoA <=> 2 H+ + NADH + Acetoacetyl-CoA  (cytosol)
   Genes: NZ_CP042582_1_4971779_4971060 or NZ_CP042582_1_889188_889964

11. butanoyl-CoA:acetyl-CoA C-butanoyltransferase (rxn00874_c0), EC 2.3.1.9, 2.3.1.16
   Acetyl-CoA + Butyryl-CoA <=> CoA + 3-Oxohexanoyl-CoA  (cytosol)
   Genes: NZ_CP042582_1_4502391_4503671 or NZ_CP042582_1_4973085_4971922

12. (3R)-3-Hydroxyacyl-CoA:NADP+ oxidoreductase (rxn12770_c0), EC 1.1.1.36
   H+ + NADPH + 3-Oxohexanoyl-CoA <=> NADP + (R)-Hydroxyhexanoyl-CoA  (cytosol)
   Genes: NZ_CP042582_1_4971779_4971060 or NZ_CP042582_1_889188_889964

13. L-erythro-3-Methylmalyl-CoA glyoxylate-lyase (propanoyl-CoA-forming) (rxn00682_c0), EC 4.1.3.24
   H+ + Glyoxalate + Propionyl-CoA <=> L-erythro-3-Methylmalyl-CoA  (cytosol)
   Genes: NZ_CP042582_1_4748256_4747288 or NZ_CP042582_1_5109693_5108776

14. rxn03440 (rxn03440_c0), EC 4.2.1.148
   L-erythro-3-Methylmalyl-CoA <=> H2O + Mesaconyl-CoA  (cytosol)
   Genes: NZ_CP042582_1_5251411_5250371

15. Methylmalonyl-CoA epimerase (rxn01996_c0), EC 5.1.99.1
   L-methylmalonyl-CoA <=> D-methylmalonyl-CoA  (cytosol)
   Genes: NZ_CP042582_1_2601987_2601586

16. (3R)-3-Hydroxyacyl-CoA:NADP+ oxidoreductase (rxn06038_c0), EC 1.1.1.36
   NADP + (R)-3-Hydroxyacyl-CoA <=> H+ + NADPH + 3-Oxoacyl-CoA  (cytosol)
   Genes: NZ_CP042582_1_4971779_4971060 or NZ_CP042582_1_889188_889964

17. (3R)-3-Hydroxyacyl-CoA:NADP+ oxidoreductase (rxn12767_c0), EC 1.1.1.36
   H+ + NADPH + 3-Oxodecanoyl-CoA <=> NADP + (R)-Hydroxydecanoyl-CoA  (cytosol)
   Genes: NZ_CP042582_1_4971779_4971060 or NZ_CP042582_1_889188_889964

18. (R)-Hydroxyacyl-CoA:NADP oxidoreductase (rxn12768_c0), EC 1.1.1.36
   H+ + NADPH + 3-Oxododecanoyl-CoA <=> NADP + (R)-3-Hydroxydodecanoyl-CoA  (cytosol)
   Genes: NZ_CP042582_1_4971779_4971060 or NZ_CP042582_1_889188_889964

19. (3R)-3-Hydroxyacyl-CoA:NADP+ oxidoreductase (rxn12769_c0), EC 1.1.1.36
   H+ + NADPH + 3-Oxotetradecanoyl-CoA <=> NADP + (R)-3-hydroxytetradecanoyl-coa  (cytosol)
   Genes: NZ_CP042582_1_4971779_4971060 or NZ_CP042582_1_889188_889964

20. (3R)-3-Hydroxyacyl-CoA:NADP+ oxidoreductase (rxn12771_c0), EC 1.1.1.36
   H+ + NADPH + 3-Oxooctanoyl-CoA <=> NADP + (R)-Hydroxyoctanoyl-CoA  (cytosol)
   Genes: NZ_CP042582_1_4971779_4971060 or NZ_CP042582_1_889188_889964

Genes: NZ_CP042582_1_2041346_2042512, NZ_CP042582_1_4502421_4503593, NZ_CP042582_1_4973079_4971922, NZ_CP042582_1_5308661_5309782, NZ_CP042582_1_709560_708397, NZ_CP042582_1_4748256_4747288, NZ_CP042582_1_5109693_5108776, NZ_CP042582_1_4502391_4503671, NZ_CP042582_1_4973085_4971922, NZ_CP042582_1_5234652_5233786, NZ_CP042582_1_5235821_5234658, NZ_CP042582_1_4971779_4971060, NZ_CP042582_1_889188_889964, NZ_CP042582_1_2601987_2601586, NZ_CP042582_1_3232088_3231441, NZ_CP042582_1_5069390_5068545, NZ_CP042582_1_5251411_5250371, NZ_CP042582_1_4930486_4931340, NZ_CP042582_1_117087_115879, NZ_CP042582_1_4921827_4923071